Organism: Lampropedia puyangensis. Proteins placed by automatic annotation (unreviewed entries).

Sub-pathway: L-tryptophan from chorismate
Step 2 of 5: anthranilate phosphoribosyltransferase (EC 2.4.2.18). Genes: trpD (E9531_09035, A0A4S8F2G1)
  N-(5-phospho-beta-D-ribosyl)anthranilate + diphosphate = 5-phospho-alpha-D-ribose 1-diphosphate + anthranilate [RHEA:11768]
Step 3 of 5: phosphoribosylanthranilate isomerase (EC 5.3.1.24). Genes: trpF (E9531_05200, A0A4S8F9F7)
  N-(5-phospho-beta-D-ribosyl)anthranilate = 1-(2-carboxyphenylamino)-1-deoxy-D-ribulose 5-phosphate [RHEA:21540]
Step 4 of 5: indole-3-glycerol-phosphate synthase (EC 4.1.1.48). Genes: trpC (E9531_10785, A0A4S8F1N5)
  1-(2-carboxyphenylamino)-1-deoxy-D-ribulose 5-phosphate + H(+) = (1S,2R)-1-C-(indol-3-yl)glycerol 3-phosphate + CO2 + H2O [RHEA:23476]
Step 5 of 5: tryptophan synthase (EC 4.2.1.20). Genes: trpB (E9531_05205, A0A4S8FAW1), trpA (E9531_05210, A0A4S8FE08)
  (1S,2R)-1-C-(indol-3-yl)glycerol 3-phosphate + L-serine = D-glyceraldehyde 3-phosphate + L-tryptophan + H2O [RHEA:10532]

Pathway: L-tryptophan biosynthesis (amino-acid biosynthesis) in Lampropedia puyangensis.
